# Photosynthesis > calvin cycle > ribulose-1,5-bisphosphat carboxylase/oxygenase (RuBisCo) activity > RuBisCo assembly

Organism: Zostera marina
Source: MapMan bin assignment (PLAZA 5.0)

Photosynthesis > calvin cycle > ribulose-1,5-bisphosphat carboxylase/oxygenase (RuBisCo) activity > RuBisCo assembly > CPN60 chaperonin heterodimer (5):
Zosma03g26570, Zosma03g29030, Zosma04g16980, Zosma03g23580, Zosma06g18290

Photosynthesis > calvin cycle > ribulose-1,5-bisphosphat carboxylase/oxygenase (RuBisCo) activity > RuBisCo assembly > auxiliary co-chaperone (CPN20) (1):
- Zosma01g30730

Photosynthesis > calvin cycle > ribulose-1,5-bisphosphat carboxylase/oxygenase (RuBisCo) activity > RuBisCo assembly > auxiliary co-chaperone (CPN10) (1):
Zosma06g05600

Photosynthesis > calvin cycle > ribulose-1,5-bisphosphat carboxylase/oxygenase (RuBisCo) activity > RuBisCo assembly > assembly factor (RbcX) (1):
- Zosma05g05220

Photosynthesis > calvin cycle > ribulose-1,5-bisphosphat carboxylase/oxygenase (RuBisCo) activity > RuBisCo assembly > assembly factor (RAF1) (1):
- Zosma06g24660

Photosynthesis > calvin cycle > ribulose-1,5-bisphosphat carboxylase/oxygenase (RuBisCo) activity > RuBisCo assembly > assembly factor (RAF2) (1):
Zosma05g00380

Photosynthesis > calvin cycle > ribulose-1,5-bisphosphat carboxylase/oxygenase (RuBisCo) activity > RuBisCo assembly > assembly factor (BSD2) (1):
- Zosma05g07820

Identifier: 1.2.1.2
Parent bin: Photosynthesis > calvin cycle > ribulose-1,5-bisphosphat carboxylase/oxygenase (RuBisCo) activity
Child terms with annotated genes: Photosynthesis > calvin cycle > ribulose-1,5-bisphosphat carboxylase/oxygenase (RuBisCo) activity > RuBisCo assembly > CPN60 chaperonin heterodimer (5); Photosynthesis > calvin cycle > ribulose-1,5-bisphosphat carboxylase/oxygenase (RuBisCo) activity > RuBisCo assembly > auxiliary co-chaperone (CPN20) (1); Photosynthesis > calvin cycle > ribulose-1,5-bisphosphat carboxylase/oxygenase (RuBisCo) activity > RuBisCo assembly > auxiliary co-chaperone (CPN10) (1); Photosynthesis > calvin cycle > ribulose-1,5-bisphosphat carboxylase/oxygenase (RuBisCo) activity > RuBisCo assembly > assembly factor (RbcX) (1); Photosynthesis > calvin cycle > ribulose-1,5-bisphosphat carboxylase/oxygenase (RuBisCo) activity > RuBisCo assembly > assembly factor (RAF1) (1); Photosynthesis > calvin cycle > ribulose-1,5-bisphosphat carboxylase/oxygenase (RuBisCo) activity > RuBisCo assembly > assembly factor (RAF2) (1); Photosynthesis > calvin cycle > ribulose-1,5-bisphosphat carboxylase/oxygenase (RuBisCo) activity > RuBisCo assembly > assembly factor (BSD2) (1)
